# Riboflavin metabolism - Paracoccus aminophilus
KEGG pathway pami00740
Organism: Paracoccus aminophilus (Prokaryotes > Bacteria > Alphaproteobacteria > Paracoccus)
Projected from a reference pathway through KEGG orthologs, so not all of it need apply to this organism.
Class: Metabolism > Metabolism of cofactors and vitamins

## Riboflavin biosynthesis, plants and bacteria, GTP => riboflavin/FMN/FAD (module M00125, partly present)
Step 1: GTP => 2,5-Diamino-6-(5-phospho-D-ribosylamino)pyrimidin-4(3H)-one. GTP + 4 H2O <=> Formate + 2,5-Diamino-6-(5-phospho-D-ribosylamino)pyrimidin-4(3H)-one + 2 Orthophosphate (R00425, EC 3.5.4.25). Catalysed by GTP cyclohydrolase II: JCM7686_3404; 3,4-dihydroxy 2-butanone 4-phosphate synthase / GTP cyclohydrolase II: JCM7686_1541.
Step 2: 2,5-Diamino-6-(5-phospho-D-ribosylamino)pyrimidin-4(3H)-one => 5-Amino-6-(5'-phosphoribosylamino)uracil. 2,5-Diamino-6-(5-phospho-D-ribosylamino)pyrimidin-4(3H)-one + H2O <=> 5-Amino-6-(5'-phosphoribosylamino)uracil + Ammonia (R03459, EC 3.5.4.26). Catalysed by diaminohydroxyphosphoribosylaminopyrimidine deaminase / 5-amino-6-(5-phosphoribosylamino)uracil reductase: JCM7686_1546.
Step 3: 5-Amino-6-(5'-phosphoribosylamino)uracil => 5-Amino-6-(5'-phospho-D-ribitylamino)uracil. 5-Amino-6-(5'-phospho-D-ribitylamino)uracil + NADP+ <=> 5-Amino-6-(5'-phosphoribosylamino)uracil + NADPH + H+ (R03458, EC 1.1.1.193). Catalysed by diaminohydroxyphosphoribosylaminopyrimidine deaminase / 5-amino-6-(5-phosphoribosylamino)uracil reductase: JCM7686_1546.
Step 4: 5-Amino-6-(5'-phospho-D-ribitylamino)uracil => 5-Amino-6-(1-D-ribitylamino)uracil. Reaction R07280. No gene is listed for this step.
Step 5: New starting compound: D-Ribulose 5-phosphate => L-3,4-Dihydroxybutan-2-one 4-phosphate. D-Ribulose 5-phosphate <=> L-3,4-Dihydroxybutan-2-one 4-phosphate + Formate (R07281, EC 4.1.99.12). Catalysed by 3,4-dihydroxy 2-butanone 4-phosphate synthase / GTP cyclohydrolase II: JCM7686_1541.
Step 6: 5-Amino-6-(1-D-ribitylamino)uracil + L-3,4-Dihydroxybutan-2-one 4-phosphate => 6,7-Dimethyl-8-(D-ribityl)lumazine. 5-Amino-6-(1-D-ribitylamino)uracil + L-3,4-Dihydroxybutan-2-one 4-phosphate <=> 6,7-Dimethyl-8-(D-ribityl)lumazine + 2 H2O + Orthophosphate (R04457, EC 2.5.1.78). Catalysed by 6,7-dimethyl-8-ribityllumazine synthase: JCM7686_2597, JCM7686_1540.
Step 7: 6,7-Dimethyl-8-(D-ribityl)lumazine => Riboflavin. 2 6,7-Dimethyl-8-(D-ribityl)lumazine <=> Riboflavin + 5-Amino-6-(1-D-ribitylamino)uracil (R00066, EC 2.5.1.9). Catalysed by riboflavin synthase: JCM7686_1543.
Step 8: Riboflavin => FMN. ATP + Riboflavin <=> ADP + FMN (R00549, EC 2.7.1.26). Catalysed by riboflavin kinase / FMN adenylyltransferase: JCM7686_1381, JCM7686_pAMI6p008.
Step 9: FMN => FAD. ATP + FMN <=> Diphosphate + FAD (R00161, EC 2.7.7.2). Catalysed by riboflavin kinase / FMN adenylyltransferase: JCM7686_1381, JCM7686_pAMI6p008.

## Further reactions
- Reduced FMN => Dimethylbenzimidazole. Reduced FMN + Oxygen <=> Dimethylbenzimidazole + D-Erythrose 4-phosphate + H2O (R09083, EC 1.13.11.79). Catalysed by 5,6-dimethylbenzimidazole synthase: JCM7686_1428.
- FMN => Reduced FMN. Reduced FMN + NADP+ <=> FMN + NADPH + H+ (R05706, EC 1.5.1.38). Catalysed by FMN reductase: JCM7686_2742.
